Pyruvate fermentation to lactate in Oriolus oriolus

Class: Fermentation. Proteins placed by automatic annotation (unreviewed entries).

Sub-pathway: (S)-lactate from pyruvate
Step 1 of 1: L-lactate dehydrogenase (EC 1.1.1.27). Genes: Ldhb (ORIORI_R01772, A0A7L1PGZ9), Ldha (ORIORI_R11084, A0A7L1PVD3)
  (S)-lactate + NAD(+) = pyruvate + NADH + H(+) [RHEA:23444]
